# Phytohormone action > signalling peptides > CRP (cysteine-rich-peptide) category > GASA/GAST-peptide activity > GASA-precursor polypeptide

Organism: Manihot esculenta
Source: MapMan bin assignment (MapMan store resource 540)

Genes assigned to this bin (18):
- LOC110600280 (snakin-2)
- LOC110600302 (gibberellin-regulated protein 6)
- LOC110605911 (gibberellin-regulated protein 9)
- LOC110606017 (gibberellin-regulated protein 11)
- LOC110606402 (peamaclein)
- LOC110608530 (gibberellin-regulated protein 4)
- LOC110609901 (snakin-2)
- LOC110614975 (gibberellin-regulated protein 1)
- LOC110616044 (gibberellin-regulated protein 11)
- LOC110616078 (peamaclein)
- LOC110617085 (gibberellin-regulated protein 6)
- LOC110619102 (peamaclein)
- LOC110622612 (gibberellin-regulated protein 4)
- LOC110623534 (protein GAST1)
- LOC110628173 (gibberellin-regulated protein 3)
- LOC110628913 (peamaclein)
- manes.01g117800
- manes.17g119200

Identifier: 11.10.2.1.1
Parent bin: Phytohormone action > signalling peptides > CRP (cysteine-rich-peptide) category > GASA/GAST-peptide activity
